D-alanine biosynthesis in Pelagibacterium lacus

Class: Amino-acid biosynthesis. Proteins placed by automatic annotation (unreviewed entries).

Sub-pathway: D-alanine from L-alanine
Step 1 of 1: alanine racemase (EC 5.1.1.1). Genes: alr (DVH29_04785, A0A369W686)
  L-alanine = D-alanine [RHEA:20249]
